A KEGG organism pathway
Organism: Megalodesulfovibrio gigas (Prokaryotes > Bacteria > Thermodesulfobacteriota > Megalodesulfovibrio)
Projected from a reference pathway through KEGG orthologs, so not all of it need apply to this organism.

Reaction sequence 1
1. UMP <=> UDP. ATP + UMP <=> ADP + UDP (R00158, EC 2.7.4.22). Catalysed by uridylate kinase: pyrH (DGI_3412).
2. UDP <=> UTP. ATP + UDP <=> ADP + UTP (R00156, EC 2.7.4.6). Catalysed by nucleoside-diphosphate kinase: DGI_2724.
3. UTP => CTP. ATP + UTP + Ammonia <=> ADP + Orthophosphate + CTP (R00571, EC 6.3.4.2). Catalysed by CTP synthase: pyrG (DGI_2420). Alternatively: ATP + UTP + L-Glutamine + H2O <=> ADP + Orthophosphate + CTP + L-Glutamate (R00573, EC 6.3.4.2). Catalysed by CTP synthase: pyrG.
4. CTP <=> CDP. ATP + CDP <=> ADP + CTP (R00570, EC 2.7.4.6). Catalysed by nucleoside-diphosphate kinase: DGI_2724.

Reaction sequence 2
1. L-Glutamine => Carbamoyl phosphate. 2 ATP + L-Glutamine + HCO3- + H2O <=> 2 ADP + Orthophosphate + L-Glutamate + Carbamoyl phosphate (R00575, EC 6.3.5.5). Catalysed by carbamoyl-phosphate synthase large subunit: DGI_0189; carbamoyl-phosphate synthase small subunit: carA (DGI_0743).
2. Carbamoyl phosphate => N-Carbamoyl-L-aspartate. Carbamoyl phosphate + L-Aspartate <=> Orthophosphate + N-Carbamoyl-L-aspartate (R01397, EC 2.1.3.2). Catalysed by aspartate carbamoyltransferase catalytic subunit: DGI_1507.
3. N-Carbamoyl-L-aspartate <=> (S)-Dihydroorotate. (S)-Dihydroorotate + H2O <=> N-Carbamoyl-L-aspartate (R01993, EC 3.5.2.3). Catalysed by dihydroorotase: DGI_1508.
4. (S)-Dihydroorotate <=> Orotate. (S)-Dihydroorotate + NAD+ <=> Orotate + H+ + NADH (R01869, EC 1.3.1.14). Catalysed by dihydroorotate dehydrogenase electron transfer subunit: DGI_2556; dihydroorotate dehydrogenase (NAD+) catalytic subunit: pyrD (DGI_2557).
5. Orotate + 5-Phospho-alpha-D-ribose 1-diphosphate <=> Orotidine 5'-phosphate. Orotidine 5'-phosphate + Diphosphate <=> Orotate + 5-Phospho-alpha-D-ribose 1-diphosphate (R01870, EC 2.4.2.10). Catalysed by orotate phosphoribosyltransferase: DGI_1160.
6. Orotidine 5'-phosphate => UMP. Orotidine 5'-phosphate <=> UMP + CO2 (R00965, EC 4.1.1.23). Catalysed by orotidine-5'-phosphate decarboxylase: DGI_3218.

Reaction sequence 3
1. UDP => dUDP. dUDP + Thioredoxin disulfide + H2O <=> Thioredoxin + UDP (R02018, EC 1.17.4.1). Catalysed by ribonucleoside-diphosphate reductase alpha chain: DGI_0841.
2. dUDP <=> dUTP. ATP + dUDP <=> ADP + dUTP (R02331, EC 2.7.4.6). Catalysed by nucleoside-diphosphate kinase: DGI_2724.
3. dUTP => dUMP. dUTP + H2O <=> dUMP + Diphosphate (R02100, EC 3.6.1.23). Catalysed by dUTP diphosphatase: DGI_2154.
4. dUMP => dTMP. 5,10-Methylenetetrahydrofolate + dUMP + NADPH + H+ <=> Tetrahydrofolate + dTMP + NADP+ (R06613, EC 2.1.1.148). Catalysed by thymidylate synthase (FAD): thyX (DGI_3451).
5. dTMP => dTDP. ATP + dTMP <=> ADP + dTDP (R02094, EC 2.7.4.9). Catalysed by dTMP kinase: tmk (DGI_2191).
6. dTDP <=> dTTP. ATP + dTDP <=> ADP + dTTP (R02093, EC 2.7.4.6). Catalysed by nucleoside-diphosphate kinase: DGI_2724.

Reaction sequence 4
1. ADP => dADP. dADP + Thioredoxin disulfide + H2O <=> Thioredoxin + ADP (R02017, EC 1.17.4.1). Catalysed by ribonucleoside-diphosphate reductase alpha chain: DGI_0841.
2. dADP => dATP. ATP + dADP <=> ADP + dATP (R01137, EC 2.7.4.6). Catalysed by nucleoside-diphosphate kinase: DGI_2724.
3. New starting compound: GDP => dGDP. dGDP + Thioredoxin disulfide + H2O <=> GDP + Thioredoxin (R02019, EC 1.17.4.1). Catalysed by ribonucleoside-diphosphate reductase alpha chain: DGI_0841.
4. dGDP => dGTP. ATP + dGDP <=> ADP + dGTP (R01857, EC 2.7.4.6). Catalysed by nucleoside-diphosphate kinase: DGI_2724.
5. New starting compound: CDP => dCDP. dCDP + Thioredoxin disulfide + H2O <=> Thioredoxin + CDP (R02024, EC 1.17.4.1). Catalysed by ribonucleoside-diphosphate reductase alpha chain: DGI_0841.
6. dCDP <=> dCTP. ATP + dCDP <=> ADP + dCTP (R02326, EC 2.7.4.6). Catalysed by nucleoside-diphosphate kinase: DGI_2724.
7. New starting compound: UDP => dUDP. Reaction R02018 (DGI_0841), as in step 1 of reaction sequence 3.
8. dUDP <=> dUTP. Reaction R02331 (DGI_2724), as in step 2 of reaction sequence 3.

Further reactions
Uracil => UMP. UMP + Diphosphate <=> Uracil + 5-Phospho-alpha-D-ribose 1-diphosphate (R00966, EC 2.4.2.9). Catalysed by uracil phosphoribosyltransferase: DGI_2897; pyrimidine operon attenuation protein / uracil phosphoribosyltransferase: DGI_2357.
UMP => Uridine. UMP + H2O <=> Uridine + Orthophosphate (R00963, EC 3.1.3.5). Catalysed by 5'/3'-nucleotidase: DGI_2189.
dUMP => dUDP. ATP + dUMP <=> ADP + dUDP (R02098, EC 2.7.4.9). Catalysed by dTMP kinase: tmk.
dUMP => Deoxyuridine. dUMP + H2O <=> Deoxyuridine + Orthophosphate (R02102, EC 3.1.3.5). Catalysed by 5'/3'-nucleotidase: DGI_2189.
dTMP => Thymidine. dTMP + H2O <=> Thymidine + Orthophosphate (R01569, EC 3.1.3.5). Catalysed by 5'/3'-nucleotidase: DGI_2189.
dTTP => dTMP. dTTP + H2O <=> dTMP + Diphosphate (R11323, EC 3.6.1.9, 3.6.1.-). Catalysed by nucleoside triphosphate diphosphatase: DGI_3026; nucleoside triphosphate pyrophosphatase: DGI_1487.
UTP => UMP. UTP + H2O <=> UMP + Diphosphate (R00662, EC 3.6.1.9, 3.6.1.-). Catalysed by nucleoside triphosphate diphosphatase: DGI_3026; nucleoside triphosphate pyrophosphatase: DGI_1487.
UTP => dUTP. UTP + Formate <=> dUTP + CO2 + H2O (R11635, EC 1.1.98.6). Catalysed by ribonucleoside-triphosphate reductase (formate): DGI_1236.
CTP => CMP. CTP + H2O <=> CMP + Diphosphate (R00515, EC 3.6.1.9, 3.6.1.-). Catalysed by nucleoside triphosphate diphosphatase: DGI_3026; nucleoside triphosphate pyrophosphatase: DGI_1487.
CMP => Cytidine. CMP + H2O <=> Cytidine + Orthophosphate (R00511, EC 3.1.3.5). Catalysed by 5'/3'-nucleotidase: DGI_2189.
CMP <=> CDP. ATP + CMP <=> ADP + CDP (R00512, EC 2.7.4.25). Catalysed by CMP/dCMP kinase: DGI_3029.
dCMP => dUMP. dCMP + H2O <=> dUMP + Ammonia (R01663, EC 3.5.4.12). Catalysed by dCMP deaminase: DGI_1910.
dCMP => Deoxycytidine. dCMP + H2O <=> Deoxycytidine + Orthophosphate (R01664, EC 3.1.3.5). Catalysed by 5'/3'-nucleotidase: DGI_2189.
dCMP <=> dCDP. ATP + dCMP <=> ADP + dCDP (R01665, EC 2.7.4.25). Catalysed by CMP/dCMP kinase: DGI_3029.
2'-Deoxy-5-hydroxymethylcytidine-5'-diphosphate => 2'-Deoxy-5-hydroxymethylcytidine-5'-triphosphate. 2'-Deoxy-5-hydroxymethylcytidine-5'-diphosphate + ATP <=> 2'-Deoxy-5-hydroxymethylcytidine-5'-triphosphate + ADP (R00139, EC 2.7.4.6). Catalysed by nucleoside-diphosphate kinase: DGI_2724.
CTP => dCTP. CTP + Formate <=> dCTP + CO2 + H2O (R11636, EC 1.1.98.6). Catalysed by ribonucleoside-triphosphate reductase (formate): DGI_1236.
2',3'-Cyclic UMP => 3'-UMP. 2',3'-Cyclic UMP + H2O <=> 3'-UMP (R03538, EC 3.1.4.16). Catalysed by 2',3'-cyclic-nucleotide 2'-phosphodiesterase: DGI_2288.
3'-UMP => Uridine. 3'-UMP + H2O <=> Uridine + Orthophosphate (R01877, EC 3.1.3.6). Catalysed by 5'/3'-nucleotidase: DGI_2189.
2',3'-Cyclic CMP => 3'-CMP. 2',3'-Cyclic CMP + H2O <=> 3'-CMP (R03929, EC 3.1.4.16). Catalysed by 2',3'-cyclic-nucleotide 2'-phosphodiesterase: DGI_2288.
3'-CMP => Cytidine. 3'-CMP + H2O <=> Cytidine + Orthophosphate (R02370, EC 3.1.3.6). Catalysed by 5'/3'-nucleotidase: DGI_2189.

The pathway described above: Pyrimidine metabolism - Megalodesulfovibrio gigas
KEGG pathway dgg00240
Class: Metabolism > Nucleotide metabolism

Modules complete in this genome
Pyrimidine ribonucleotide biosynthesis, UMP => UDP/UTP,CDP/CTP (M00052)
